Organism: Rhizobium deserti. Proteins placed by automatic annotation (unreviewed entries).

Sub-pathway: lipid IV(A) from (3R)-3-hydroxytetradecanoyl-[acyl-carrier-protein] and UDP-N-acetyl-alpha-D-glucosamine
Step 1 of 6: acyl-[acyl-carrier-protein]--UDP-N-acetylglucosamine O-acyltransferase (EC 2.3.1.129). Genes: lpxA (E2F50_00855, A0A4R5ULY1)
  a (3R)-hydroxyacyl-[ACP] + UDP-N-acetyl-alpha-D-glucosamine = a UDP-3-O-[(3R)-3-hydroxyacyl]-N-acetyl-alpha-D-glucosamine + holo-[ACP] [RHEA:67812]
Step 2 of 6: UDP-3-O-acyl-N-acetylglucosamine deacetylase (EC 3.5.1.108). Genes: lpxC (E2F50_01570, A0A4R5UMA2)
  a UDP-3-O-[(3R)-3-hydroxyacyl]-N-acetyl-alpha-D-glucosamine + H2O = a UDP-3-O-[(3R)-3-hydroxyacyl]-alpha-D-glucosamine + acetate [RHEA:67816]
Step 6 of 6: tetraacyldisaccharide 4'-kinase (EC 2.7.1.130). Genes: lpxK (E2F50_11700, A0A4R5UKS4)
  a lipid A disaccharide + ATP = a lipid IVA + ADP + H(+) [RHEA:67840]

Pathway: lipid IV(A) biosynthesis (glycolipid biosynthesis) in Rhizobium deserti.
